# RNA biosynthesis > transcriptional regulation > transcription factor (SRS)

Organism: Phyllostachys edulis
Source: MapMan bin assignment (PLAZA 5.0)

Genes assigned to this bin (9):
PH02Gene02841, PH02Gene05146, PH02Gene21066, PH02Gene24109, PH02Gene30013, PH02Gene30926, PH02Gene31085, PH02Gene36037, PH02Gene42759

Identifier: 15.5.45
Parent bin: RNA biosynthesis > transcriptional regulation
